Pyruvate metabolism - Treponema socranskii subsp. buccale
KEGG pathway tsk00620
Organism: Treponema socranskii subsp. buccale (Prokaryotes > Bacteria > Spirochaetota > Treponema)
The steps and any description are KEGG's general ones. This genome's genes are matched to them by orthology.
Class: Metabolism > Carbohydrate metabolism

[Phosphate acetyltransferase-acetate kinase pathway, acetyl-CoA => acetate (module M00579, complete in this genome)]
1. Acetyl-CoA <=> Acetyl phosphate. Acetyl-CoA + Orthophosphate <=> CoA + Acetyl phosphate (R00230, EC 2.3.1.8). Catalysed by phosphate acetyltransferase: pta (HRI97_03760).
2. Acetyl phosphate <=> Acetate. ATP + Acetate <=> ADP + Acetyl phosphate (R00315, EC 2.7.2.1). Catalysed by acetate kinase: HRI97_01375.

[Further reactions]
* Pyruvate <=> Acetyl-CoA. 2 Reduced ferredoxin + Acetyl-CoA + CO2 + 2 H+ <=> 2 Oxidized ferredoxin + Pyruvate + CoA (R01196, EC 1.2.7.1). Catalysed by pyruvate-ferredoxin/flavodoxin oxidoreductase: nifJ (HRI97_09500).
* Pyruvate <=> Acetyl-CoA. Pyruvate + CoA + Oxidized flavodoxin <=> Acetyl-CoA + CO2 + Reduced flavodoxin (R10866, EC 1.2.8.1). Catalysed by pyruvate-ferredoxin/flavodoxin oxidoreductase: nifJ.
* Pyruvate <=> Phosphoenolpyruvate. ATP + Pyruvate + Orthophosphate <=> AMP + Phosphoenolpyruvate + Diphosphate (R00206, EC 2.7.9.1). Catalysed by pyruvate, orthophosphate dikinase: HRI97_00195.
* Phosphoenolpyruvate => Pyruvate. ATP + Pyruvate <=> ADP + Phosphoenolpyruvate (R00200, EC 2.7.1.40). Catalysed by pyruvate kinase: pyk (HRI97_04780).
* Acetate <=> Acetyl adenylate. ATP + Acetate <=> Diphosphate + Acetyl adenylate (R00316, EC 6.2.1.1). Catalysed by acetyl-CoA synthetase: HRI97_01920.
* Acetyl adenylate <=> Acetyl-CoA. Acetyl adenylate + CoA <=> AMP + Acetyl-CoA (R00236, EC 6.2.1.1). Catalysed by acetyl-CoA synthetase: HRI97_01920.
* Acetyl-CoA => alpha-Isopropylmalate. alpha-Isopropylmalate + CoA <=> Acetyl-CoA + 3-Methyl-2-oxobutanoic acid + H2O (R01213, EC 2.3.3.13). Catalysed by 2-isopropylmalate synthase: leuA (HRI97_04610), HRI97_08745.
* Phosphoenolpyruvate => Pyruvate. Nucleoside triphosphate + Pyruvate <=> NDP + Phosphoenolpyruvate (R02320, EC 2.7.1.40). Catalysed by pyruvate kinase: pyk.
* Oxaloacetate <=> Phosphoenolpyruvate. GTP + Oxaloacetate <=> GDP + Phosphoenolpyruvate + CO2 (R00431, EC 4.1.1.32). Catalysed by phosphoenolpyruvate carboxykinase (GTP): HRI97_10685.
* Oxaloacetate <=> Phosphoenolpyruvate. ITP + Oxaloacetate <=> IDP + Phosphoenolpyruvate + CO2 (R00726, EC 4.1.1.32). Catalysed by phosphoenolpyruvate carboxykinase (GTP): HRI97_10685.
* Oxaloacetate => Pyruvate. Oxaloacetate + 2 Sodium cation <=> Pyruvate + CO2 + 2 Sodium cation (R12212, EC 7.2.4.2). Catalysed by oxaloacetate decarboxylase (Na+ extruding) subunit alpha: oadA (HRI97_07090); carboxybiotin decarboxylase: HRI97_07085.
* (S)-Malate <=> Fumarate. (S)-Malate <=> Fumarate + H2O (R01082, EC 4.2.1.2). Catalysed by fumarate hydratase, class II: fumC (HRI97_05905).
* (S)-Malate => (S)-Lactate. (S)-Malate <=> (S)-Lactate + CO2 (R11074, EC 4.1.1.101). Catalysed by malolactic enzyme: HRI97_05460.
* (S)-Lactate <=> Pyruvate. (S)-Lactate + NAD+ <=> Pyruvate + NADH + H+ (R00703, EC 1.1.1.27). Catalysed by L-lactate dehydrogenase: HRI97_05910, HRI97_08690.
* (S)-Lactate <=> (R)-Lactate (R01450, EC 5.1.2.1). Catalysed by lactate racemase: larA (HRI97_00845).
* Methylglyoxal <=> (S)-Lactaldehyde. (S)-Lactaldehyde + NADP+ <=> Methylglyoxal + NADPH + H+ (R02260, EC 1.1.1.283). Catalysed by methylglyoxal/glyoxal reductase: HRI97_08600.
* (R)-S-Lactoylglutathione <=> Methylglyoxal. (R)-S-Lactoylglutathione <=> Glutathione + Methylglyoxal (R02530, EC 4.4.1.5). Catalysed by lactoylglutathione lyase: HRI97_07550.

[Modules complete in this genome]
* Phosphate acetyltransferase-acetate kinase pathway, acetyl-CoA => acetate (M00579)
* Pyruvate oxidation, pyruvate => acetyl-CoA (M00307)
